D-alanine biosynthesis in Glycomyces artemisiae

Class: Amino-acid biosynthesis. Proteins placed by automatic annotation (unreviewed entries).

Sub-pathway: D-alanine from L-alanine
Step 1 of 1: alanine racemase (EC 5.1.1.1). Genes: B0I28_102228 (A0A2T0URT5)
  L-alanine = D-alanine [RHEA:20249]
